Organism: Bifidobacterium hapali. Proteins placed by automatic annotation (unreviewed entries).

Member: phosphatidylglycerol--prolipoprotein diacylglyceryl transferase (EC 2.5.1.145). Genes: lgt (BHAP_1324, A0A261FYC1)
  L-cysteinyl-[prolipoprotein] + a 1,2-diacyl-sn-glycero-3-phospho-(1'-sn-glycerol) = an S-1,2-diacyl-sn-glyceryl-L-cysteinyl-[prolipoprotein] + sn-glycerol 1-phosphate + H(+) [RHEA:56712]

Pathway: lipoprotein biosynthesis (diacylglyceryl transfer) (protein modification) in Bifidobacterium hapali.
